Organism: Loigolactobacillus backii. Proteins placed by automatic annotation (unreviewed entries).

Sub-pathway: formate from pyruvate
Step 1 of 1: formate C-acetyltransferase (EC 2.3.1.54). Genes: AYR53_09355 (A0A192H2B3)
  formate + acetyl-CoA = pyruvate + CoA [RHEA:11844]

Pathway: pyruvate fermentation (fermentation) in Loigolactobacillus backii.
